Nicotinate and nicotinamide metabolism - Durio zibethinus (durian)
KEGG pathway dzi00760
Organism: Durio zibethinus (durian) (Eukaryotes > Plants > Eudicots > Mallow family)
The steps and any description are KEGG's general ones. This genome's genes are matched to them by orthology.
Class: Metabolism > Metabolism of cofactors and vitamins

[NAD biosynthesis, aspartate => quinolinate => NAD (module M00115, complete in this genome)]
Step 1: L-Aspartate => Iminoaspartate. L-Aspartate + Oxygen <=> Iminoaspartate + Hydrogen peroxide (R00481, EC 1.4.3.16). Catalysed by L-aspartate oxidase: 111292104, 111316636.
Step 2: Iminoaspartate => Quinolinate. Quinolinate + 2 H2O + Orthophosphate <=> Iminoaspartate + Glycerone phosphate (R04292, EC 2.5.1.72). Catalysed by quinolinate synthase: QS (111289513).
Step 3: Quinolinate => Nicotinate D-ribonucleotide. Nicotinate D-ribonucleotide + Diphosphate + CO2 <=> Quinolinate + 5-Phospho-alpha-D-ribose 1-diphosphate (R03348, EC 2.4.2.19). Catalysed by nicotinate-nucleotide pyrophosphorylase (carboxylating): 111282141, 111282636.
Step 4: Nicotinate D-ribonucleotide <=> Deamino-NAD+. ATP + Nicotinate D-ribonucleotide <=> Diphosphate + Deamino-NAD+ (R03005, EC 2.7.7.1, 2.7.7.18). Catalysed by nicotinamide mononucleotide adenylyltransferase: 111275585, 111288175.
Step 5: Deamino-NAD+ => NAD+. ATP + Deamino-NAD+ + L-Glutamine + H2O <=> AMP + Diphosphate + NAD+ + L-Glutamate (R00257, EC 6.3.5.1). Catalysed by NAD+ synthase (glutamine-hydrolysing): 111279148.

[Further reactions]
  Nicotinate D-ribonucleotide <=> Nicotinate. Nicotinate D-ribonucleotide + Diphosphate + ADP + Orthophosphate <=> Nicotinate + 5-Phospho-alpha-D-ribose 1-diphosphate + ATP + H2O + H+ (R01724, EC 6.3.4.21). Catalysed by nicotinate phosphoribosyltransferase: 111293032, 111317104.
  Nicotinate D-ribonucleotide => Nicotinate D-ribonucleoside. Nicotinate D-ribonucleotide + H2O <=> Nicotinate D-ribonucleoside + Orthophosphate (R03346, EC 3.1.3.5). Catalysed by 5'/3'-nucleotidase: 111274648, 111278988, 111280009, 111280922, 111286743, 111300369.
  Nicotinate D-ribonucleoside => Nicotinate. Nicotinate D-ribonucleoside + H2O <=> Nicotinate + D-Ribose (R10046, EC 3.2.2.3). Catalysed by uridine nucleosidase: 111294600, URH1 (111311736), URH2 (111312122).
  Deamino-NAD+ => Nicotinate D-ribonucleotide. Deamino-NAD+ + H2O <=> AMP + Nicotinate D-ribonucleotide (R03004, EC 3.6.1.22, 3.6.1.9). Catalysed by ectonucleotide pyrophosphatase/phosphodiesterase family member 1/3: 111284529, 111300869; NAD+ diphosphatase: 111285433, 111299055, 111303255; ADP-ribose/NAD+ diphosphatase: 111275587, NUDT2 (111280324), 111306199, 111314504.
  Nicotinamide => Nicotinate. Nicotinamide + H2O <=> Nicotinate + Ammonia (R01268, EC 3.5.1.19). Catalysed by nicotinamidase: 111291590, 111292926, 111309076, 111316146; nicotinamidase: 111308405.
  NAD+ => Nicotinamide D-ribonucleotide. NAD+ + H2O <=> AMP + Nicotinamide D-ribonucleotide (R00103, EC 3.6.1.22, 3.6.1.9). Catalysed by ectonucleotide pyrophosphatase/phosphodiesterase family member 1/3: 111284529, 111300869; NAD+ diphosphatase: 111285433, 111299055, 111303255; ADP-ribose/NAD+ diphosphatase: 111275587, NUDT2, 111306199, 111314504.
  Nicotinamide D-ribonucleotide <=> NAD+. ATP + Nicotinamide D-ribonucleotide <=> Diphosphate + NAD+ (R00137, EC 2.7.7.1, 2.7.7.18). Catalysed by nicotinamide mononucleotide adenylyltransferase: 111275585, 111288175.
  NAD+ => NADP+. ATP + NAD+ <=> ADP + NADP+ (R00104, EC 2.7.1.23). Catalysed by NAD+ kinase: 111284978, NADK3 (111288670), 111298513, 111301157, NADK2 (111312258).
  NAD+ => Nicotinamide. NAD+ + Histone N6-acetyl-L-lysine + H2O <=> Nicotinamide + Histone-L-lysine + O-Acetyl-ADP-ribose + H+ (R10633, EC 2.3.1.286). Catalysed by NAD-dependent protein deacetylase/lipoamidase sirtuin 4: SRT2 (111299742); NAD-dependent protein deacetylase sirtuin 6: SRT1 (111276417), 111301541.
  NAD+ => Nicotinamide. NAD+ + Protein N6-acetyl-L-lysine + H2O <=> Nicotinamide + Protein lysine + O-Acetyl-ADP-ribose + H+ (R10634, EC 2.3.1.286). Catalysed by NAD-dependent protein deacetylase/lipoamidase sirtuin 4: SRT2; NAD-dependent protein deacetylase sirtuin 6: SRT1, 111301541.
  Nicotinamide D-ribonucleotide => Nicotinamide-beta-riboside. Nicotinamide D-ribonucleotide + H2O <=> Nicotinamide-beta-riboside + Orthophosphate (R02323, EC 3.1.3.5). Catalysed by 5'/3'-nucleotidase: 111274648, 111278988, 111280009, 111280922, 111286743, 111300369.
  Nicotinamide-beta-riboside => Nicotinamide. Nicotinamide-beta-riboside + H2O <=> Nicotinamide + D-Ribose (R01273, EC 3.2.2.3). Catalysed by uridine nucleosidase: 111294600, URH1, URH2.

[Modules complete in this genome]
  NAD biosynthesis, aspartate => quinolinate => NAD (M00115)
